Clusters of the STRING functional association network
Organism: Ralstonia insidiosa

Mostly uncharacterized, incl. Polyamine biosynthetic process, and Telomere recombination: ACS15_0589, ACS15_1540, ACS15_1541, ACS15_1542, ACS15_1543, ACS15_2254, ACS15_2257, trpS, ACS15_2259, ACS15_2260, ACS15_2263, ACS15_2264, ACS15_2265, ACS15_3422, ACS15_3758, ACS15_5779
Mixed, incl. Polyamine biosynthetic process, and Telomere recombination: ACS15_2257, trpS, ACS15_2259, ACS15_2260, ACS15_2263, ACS15_2264, ACS15_2265
Mixed, incl. Sodium Bile acid symporter family, and Histone deacetylation: ACS15_0589, ACS15_1540, ACS15_1541, ACS15_1542, ACS15_1543, ACS15_3422, ACS15_3758, ACS15_5779
Mixed, incl. Base excision repair, and 6-O-methylguanine DNA methyltransferase, DNA binding domain: ACS15_0055, ACS15_0149, ACS15_0150, ACS15_0363, mutM, mutY, ACS15_1527, ACS15_1897, ACS15_2231, nth, ACS15_2416, ACS15_2476, ACS15_2795, ACS15_2796, ACS15_2858, miaA, ACS15_2861, ACS15_2862, ACS15_2863, ACS15_2864, ACS15_2865, ACS15_2866, ACS15_2867, ACS15_2868, ACS15_4328, ACS15_4806, ACS15_4807, ACS15_4808, ACS15_4809
Mixed, incl. Base excision repair, and 6-O-methylguanine DNA methyltransferase, DNA binding domain: ACS15_0055, ACS15_0363, mutM, mutY, ACS15_1527, ACS15_1897, ACS15_2231, nth, ACS15_2416, ACS15_2795, ACS15_2796, ACS15_2858, miaA, ACS15_2861, ACS15_2862, ACS15_2863, ACS15_2864, ACS15_2865, ACS15_2866, ACS15_2867, ACS15_2868
Base-excision repair, and Exodeoxyribonuclease III activity: ACS15_0055, ACS15_0363, mutM, mutY, ACS15_1527, ACS15_1897, ACS15_2231, nth, ACS15_2416, ACS15_2795, ACS15_2796, ACS15_2865
Exodeoxyribonuclease III activity, and Helix-hairpin-helix motif: ACS15_0055, ACS15_1527, ACS15_1897, nth, ACS15_2416
Ada-like domain superfamily, and DNA dealkylation: ACS15_2862, ACS15_2863, ACS15_2864, ACS15_2866, ACS15_2867
Mixed, incl. DNA ligase activity, and Sporulation: ACS15_2476, ACS15_4806, ACS15_4807, ACS15_4808, ACS15_4809
Mixed, incl. glycyl-tRNA aminoacylation, and Methylglyoxal catabolic process to lactate: ACS15_0525, gloA, ACS15_0527, ACS15_0528, ACS15_0529, ACS15_0530, ACS15_0531, glyS, ACS15_0535, glyQ, ACS15_0537, ACS15_1274, ACS15_1275, rnhA, ACS15_1277, gloB, ACS15_1279, ACS15_3564
Mixed, incl. glycyl-tRNA aminoacylation, and Proteolysis: ACS15_0530, ACS15_0531, glyS, ACS15_0535, glyQ, ACS15_0537
Mixed, incl. ubiE/COQ5 methyltransferase family, and RNA-DNA hybrid ribonuclease activity: ACS15_1274, ACS15_1275, rnhA, ACS15_1277, ACS15_1279
Mixed, incl. Large ribosomal subunit, and mRNA binding: rpsQ, rpsC, rplV, rplB, rplD, rplC
Mixed, incl. Regulation of cell cycle, and Oligoribonuclease: ACS15_0885, ACS15_2848, ACS15_3511, ACS15_3668, minC, minD, minE, ACS15_4340
Mixed, incl. Macro domain-like, and ATPase, AAA-type, core: ACS15_0271, ACS15_2579, ACS15_2580, ACS15_2583, ACS15_2585, ACS15_2586
Mixed, incl. Diaminopimelate biosynthesis, and Protein alkylation: ACS15_1961, ACS15_1962, dapC, dapD, ACS15_1965, ACS15_1966, dapE, ACS15_1968, prmB, ACS15_2800, ACS15_2801, hipO
Mixed, incl. CYTH domain, and Arsenate reductase-like: ACS15_1965, ACS15_1966, dapE, ACS15_1968, prmB
Oxidoreduction-driven active transmembrane transporter activity, and Cytochrome c-like domain: ACS15_0072, ACS15_0324, coxB, ACS15_0326, ACS15_0328, ACS15_0329, ACS15_0330, ACS15_0331, ACS15_0332, ACS15_0333, ACS15_0334, cyoE, ACS15_0350, ACS15_0351, ACS15_0354, nuoA, nuoB, nuoC, nuoD, nuoE, nuoF, nuoG, nuoH, nuoI, ACS15_1111, nuoK, ACS15_1113, ACS15_1114, nuoN, ACS15_1599, ACS15_1600, ACS15_1601, ACS15_1602, ACS15_2400, ACS15_2401, ACS15_2621, ACS15_2812, ACS15_3232, ACS15_3233, ACS15_3234, ACS15_3235, ACS15_3286, ACS15_3287, petA, ACS15_3350, ACS15_3466, ACS15_3650, ACS15_3804, ACS15_4289, ACS15_4290, ACS15_4291, ACS15_4292, ACS15_5183, ACS15_5335, ACS15_5336, ACS15_5337, ACS15_5338
Oxidoreduction-driven active transmembrane transporter activity, and Quinone: ACS15_0072, coxB, ACS15_0326, ACS15_0330, ACS15_0350, ACS15_0351, ACS15_0354, nuoA, nuoB, nuoC, nuoD, nuoE, nuoF, nuoG, nuoH, nuoI, ACS15_1111, nuoK, ACS15_1113, ACS15_1114, nuoN, ACS15_1599, ACS15_1600, ACS15_1601, ACS15_1602, ACS15_2621, ACS15_2812, ACS15_3232, ACS15_3233, ACS15_3234, ACS15_3235, ACS15_3286, ACS15_3287, petA, ACS15_3650, ACS15_3804, ACS15_4289, ACS15_4290, ACS15_4291, ACS15_4292, ACS15_5183, ACS15_5335, ACS15_5336, ACS15_5337, ACS15_5338
Oxidoreductase activity, acting on a heme group of donors, and Peptidase M16, C-terminal: coxB, ACS15_0326, ACS15_0330, ACS15_0350, ACS15_0351, ACS15_1599, ACS15_1600, ACS15_1601, ACS15_1602, ACS15_3232, ACS15_3233, ACS15_3234, ACS15_3235, ACS15_3286, ACS15_3287, petA, ACS15_4289, ACS15_4290, ACS15_4291, ACS15_4292, ACS15_5335, ACS15_5336, ACS15_5337, ACS15_5338
Cytochrome-c oxidase activity, and Peptidase M16, C-terminal: coxB, ACS15_0326, ACS15_0330, ACS15_0350, ACS15_0351, ACS15_3286, ACS15_3287, petA, ACS15_5335, ACS15_5336, ACS15_5337, ACS15_5338
Mixed, incl. Copper centre Cu(A), and Ubiquinol-cytochrome-c reductase activity: coxB, ACS15_0326, ACS15_0330, ACS15_3286, ACS15_3287, petA, ACS15_5335
Cytochrome bo3 ubiquinol oxidase activity, and Ubiquinol oxidase subunit III domain: ACS15_3232, ACS15_3233, ACS15_3234, ACS15_3235, ACS15_4289, ACS15_4290, ACS15_4291, ACS15_4292
Quinone, and ATP synthesis coupled electron transport: ACS15_0072, ACS15_0354, nuoA, nuoB, nuoC, nuoD, nuoE, nuoF, nuoG, nuoH, nuoI, ACS15_1111, nuoK, ACS15_1113, ACS15_1114, nuoN, ACS15_2621, ACS15_2812, ACS15_3650, ACS15_3804, ACS15_5183
Quinone, and ATP synthesis coupled electron transport: ACS15_0354, nuoA, nuoB, nuoC, nuoD, nuoE, nuoF, nuoG, nuoH, nuoI, ACS15_1111, nuoK, ACS15_1113, ACS15_1114, nuoN, ACS15_5183
Quinone: nuoA, nuoB, nuoC, nuoD, nuoH, ACS15_1111, nuoK, ACS15_1113, ACS15_1114, nuoN
Quinone: nuoA, nuoB, nuoC, nuoD, nuoN
ATP synthesis coupled electron transport, and Quinone: nuoH, ACS15_1111, nuoK, ACS15_1113, ACS15_1114
Mixed, incl. UbiA prenyltransferase family, and Cytochrome complex assembly: ACS15_0324, ACS15_0328, ACS15_0329, ACS15_0331, ACS15_0332, ACS15_0333, ACS15_0334, cyoE, ACS15_2400, ACS15_2401
Mixed, incl. UbiA prenyltransferase family, and Cytochrome complex assembly: ACS15_0328, ACS15_0332, ACS15_0333, ACS15_0334, cyoE
Small ribosomal subunit, and Ribosome: rpsI, rpsO, rpsB, rpoA, rpsD, rpsK, rpsM, rpsE, rpsH, rpsN, rpsS, rpsJ, rpsG, rpsL
Mixed, incl. mRNA processing, and Deoxyribonucleotide catabolic process: ACS15_2870, hda, ACS15_2872, pcnB, ACS15_2875, dgt
Mixed, incl. Protein repair, and Cytochrome complex assembly: ACS15_0235, bioC, ACS15_0604, ACS15_1116, ACS15_2043, ACS15_2399, ACS15_2649, msrQ, msrP, ACS15_3344, ACS15_3345, ACS15_3346, ccsB, ACS15_3348
Cytochrome complex assembly, and External side of plasma membrane: ACS15_0235, ACS15_1116, ACS15_2649, ccsB, ACS15_3348
Small ribosomal subunit, and rRNA-binding: rpsB, rpsD, rpsK, rpsE, rpsH, rpsN, rpsJ, rpsL
Protein repair, and Anti-sigma factor, zinc-finger domain superfamily: msrQ, msrP, ACS15_3344, ACS15_3345, ACS15_3346
Mixed, incl. Lipase, GDXG, putative histidine active site, and Glyoxalase-like domain, group 6: ACS15_0433, ACS15_0434, ACS15_4694, ACS15_4695, ACS15_4696, ACS15_4697
Mixed, incl. Polyphosphate kinase activity, and OmpW family: ACS15_0053, ACS15_0876, ACS15_0877, ACS15_0879, ACS15_0880, ACS15_0966, ACS15_0967, ppk1, ACS15_2087, ACS15_2089, ACS15_2090, ccoG, ccoP, ACS15_2093, ccoO, ccoN, ccoS, ACS15_2097, ccoI, ACS15_2099, ACS15_2648, ACS15_3326, ACS15_3327, ACS15_3654, ppk2
Mixed, incl. Polyphosphate kinase activity, and Respiratory chain: ACS15_0053, ppk1, ACS15_2087, ACS15_2089, ACS15_2090, ccoG, ccoP, ACS15_2093, ccoO, ccoN, ccoS, ACS15_2097, ccoI, ACS15_2099, ACS15_2648, ACS15_3326, ACS15_3327, ppk2
Mixed, incl. Respiratory chain, and P-type ATPase, subfamily IB: ACS15_2087, ACS15_2089, ACS15_2090, ccoG, ccoP, ACS15_2093, ccoO, ccoN, ccoS, ACS15_2097
